# RNA processing > RNA modification > adenosine deamination > TAD2-TAD3 tRNA adenosine deaminase complex > component TAD2

Organism: Lotus japonicus
Source: MapMan bin assignment (PLAZA 5.0)

Genes assigned to this bin (1):
- Lj4g0009154

Identifier: 16.5.1.2.1
Parent bin: RNA processing > RNA modification > adenosine deamination > TAD2-TAD3 tRNA adenosine deaminase complex
